Target: Polr3c
Organism: Mus musculus (translated from human by orthology)
Evidence: text mining, prediction, high-throughput screens or automatic expansion of pathway diagrams; not curated as such by hand
Identifier: Q9D483
Protein name: DNA-directed RNA polymerase III subunit RPC3

Text-mined or predicted regulation:
- Transcription factors without a cited paper, each regulates transcription of Polr3c: E2f4, Ets1, Gata2, Gata3, Tfap2c [PAZAR, DoRothEA confidence D]; Stat1 [HOCOMOCO, JASPAR, PAZAR, DoRothEA confidence C]